A KEGG organism pathway
Organism: Sciurus carolinensis (gray squirrel) (Eukaryotes > Animals > Mammals > Rodents)
Genes are placed on KEGG's reference pathway by orthology. The organism may not use every step.

Reaction sequence 1
1. N-Acylsphingosine => Galactosylceramide. UDP-alpha-D-galactose + N-Acylsphingosine <=> UDP + Galactosylceramide (R01500, EC 2.4.1.47). Catalysed by ceramide galactosyltransferase: Ugt8 (124994017).
2. Galactosylceramide => Sulfatide. 3'-Phosphoadenylyl sulfate + Galactosylceramide <=> Adenosine 3',5'-bisphosphate + Sulfatide (R04017, EC 2.8.2.11). Catalysed by galactosylceramide sulfotransferase: Gal3st1 (124990960).
3. New starting compound: 1-Alkyl-2-acylglycerol => Galactosyl-1-alkyl-2-acylglycerol. 1-Alkyl-2-acylglycerol + UDP-alpha-D-galactose <=> Galactosyl-1-alkyl-2-acylglycerol + UDP (R10804, EC 2.4.1.47). Catalysed by ceramide galactosyltransferase: Ugt8.
4. Galactosyl-1-alkyl-2-acylglycerol => Seminolipid. 3'-Phosphoadenylyl sulfate + Galactosyl-1-alkyl-2-acylglycerol <=> Adenosine 3',5'-bisphosphate + Seminolipid (R10805, EC 2.8.2.11). Catalysed by galactosylceramide sulfotransferase: Gal3st1.

Further reactions
1-(1-Alkenyl)-sn-glycero-3-phosphocholine => sn-Glycero-3-phosphocholine. 1-(1-Alkenyl)-sn-glycero-3-phosphocholine + H2O <=> Aldehyde + sn-Glycero-3-phosphocholine (R02745, EC 3.3.2.2). Catalysed by alkenylglycerophosphocholine hydrolase: Tmem86a (124959821), Tmem86b (124966927).
sn-Glycero-3-phosphoethanolamine => 1-(1-Alkenyl)-sn-glycero-3-phosphoethanolamine. 1-(1-Alkenyl)-sn-glycero-3-phosphoethanolamine + H2O <=> Aldehyde + sn-Glycero-3-phosphoethanolamine (R03415, EC 3.3.2.2). Catalysed by alkenylglycerophosphocholine hydrolase: Tmem86a, Tmem86b.
1-(1-Alkenyl)-sn-glycero-3-phosphoethanolamine => O-1-Alk-1-enyl-2-acyl-sn-glycero-3-phosphoethanolamine. Acyl-CoA + 1-(1-Alkenyl)-sn-glycero-3-phosphoethanolamine <=> CoA + O-1-Alk-1-enyl-2-acyl-sn-glycero-3-phosphoethanolamine (R04413, EC 2.3.1.121). Catalysed by lysophospholipid acyltransferase: Lpcat4 (124977747).
O-1-Alk-1-enyl-2-acyl-sn-glycero-3-phosphoethanolamine => 1-(1-Alkenyl)-sn-glycero-3-phosphoethanolamine. O-1-Alk-1-enyl-2-acyl-sn-glycero-3-phosphoethanolamine + H2O <=> 1-(1-Alkenyl)-sn-glycero-3-phosphoethanolamine + Carboxylate (R07379, EC 3.1.1.4). Catalysed by secretory phospholipase A2: Pla2g2e (124960500), 124969812, Pla2g2f (124984456), Pla2g2c (124984465), Pla2g2d (124984498), Pla2g12b (124985388), Pla2g1b (124990140), Pla2g3 (124991958), Pla2g2a (124992670), Pla2g5 (124994826), Pla2g12a (124995067); phospholipase B1, membrane-associated: Plb1 (124963630); cytosolic phospholipase A2: Pla2g4a (124962073), Pla2g4c (124974890), Pla2g4b (124976716), Pla2g4f (124976990), Pla2g4d (124978216), Pla2g4e (124978217); calcium-independent phospholipase A2: Pla2g6 (124982638); HRAS-like suppressor 3: 124958977, Plaat2 (124960320).
1-(1-Alkenyl)-sn-glycero-3-phosphoethanolamine => 1-(1-Alkenyl)-sn-glycerol. 1-(1-Alkenyl)-sn-glycero-3-phosphoethanolamine + H2O <=> 1-(1-Alkenyl)-sn-glycerol + Ethanolamine phosphate (R07380, EC 3.1.4.-). Catalysed by ectonucleotide pyrophosphatase/phosphodiesterase family member 6: Enpp6 (124981933).
1-(1-Alkenyl)-sn-glycero-3-phosphoethanolamine => 1-(1-Alkenyl)-sn-glycero-3-phosphate. 1-(1-Alkenyl)-sn-glycero-3-phosphoethanolamine + H2O <=> 1-(1-Alkenyl)-sn-glycero-3-phosphate + Ethanolamine (R07388, EC 3.1.4.39). Catalysed by ectonucleotide pyrophosphatase/phosphodiesterase family member 2: Enpp2 (124979656); lysophospholipase D: Gdpd3 (124970700), Gdpd1 (124981059).
O-1-Alk-1-enyl-2-acyl-sn-glycero-3-phosphoethanolamine <=> 1-Alkenyl-2-acylglycerol. O-1-Alk-1-enyl-2-acyl-sn-glycero-3-phosphoethanolamine + CMP <=> 1-Alkenyl-2-acylglycerol + CDP-ethanolamine (R07384, EC 2.7.8.1). Catalysed by ethanolaminephosphotransferase: Selenoi (124962995); choline/ethanolamine phosphotransferase: Cept1 (124961782).
O-1-Alk-1-enyl-2-acyl-sn-glycero-3-phosphoethanolamine => 2-Acyl-1-(1-alkenyl)-sn-glycero-3-phosphate. O-1-Alk-1-enyl-2-acyl-sn-glycero-3-phosphoethanolamine + H2O <=> 2-Acyl-1-(1-alkenyl)-sn-glycero-3-phosphate + Ethanolamine (R07385, EC 3.1.4.4). Catalysed by phospholipase D1/2: Pld2 (124980798), Pld1 (124992927); phospholipase D3/4: Pld3 (124967308), Pld4 (124977380).
1-Alkyl-2-acetyl-sn-glycerol => 2-Acetyl-1-alkyl-sn-glycero-3-phosphocholine. CDP-choline + 1-Alkyl-2-acetyl-sn-glycerol <=> CMP + 2-Acetyl-1-alkyl-sn-glycero-3-phosphocholine (R04321, EC 2.7.8.2). Catalysed by diacylglycerol cholinephosphotransferase: Chpt1 (124982162); choline/ethanolamine phosphotransferase: Cept1.
2-Acetyl-1-alkyl-sn-glycero-3-phosphocholine => 1-Organyl-2-lyso-sn-glycero-3-phosphocholine. 2-Acetyl-1-alkyl-sn-glycero-3-phosphocholine + H2O <=> 1-Organyl-2-lyso-sn-glycero-3-phosphocholine + Acetate (R04452, EC 3.1.1.47). Catalysed by platelet-activating factor acetylhydrolase: Pafah2 (124986949), Pla2g7 (124989542); platelet-activating factor acetylhydrolase IB subunit alpha: 124973296, Pafah1b1 (124979737); platelet-activating factor acetylhydrolase IB subunit beta/gamma: Pafah1b2 (124958927), Pafah1b3 (124966323).
1-Organyl-2-lyso-sn-glycero-3-phosphocholine => 2-Acetyl-1-alkyl-sn-glycero-3-phosphocholine. Acetyl-CoA + 1-Organyl-2-lyso-sn-glycero-3-phosphocholine <=> CoA + 2-Acetyl-1-alkyl-sn-glycero-3-phosphocholine (R03437, EC 2.3.1.67). Catalysed by lysophosphatidylcholine acyltransferase / lyso-PAF acetyltransferase: Lpcat2 (124966766), Lpcat1 (124986996); lysophospholipid acyltransferase: Lpcat4.
1-Organyl-2-lyso-sn-glycero-3-phosphocholine => 1-Radyl-2-acyl-sn-glycero-3-phosphocholine. Acyl-CoA + 1-Organyl-2-lyso-sn-glycero-3-phosphocholine <=> CoA + 1-Radyl-2-acyl-sn-glycero-3-phosphocholine (R03438, EC 2.3.1.23). Catalysed by lysophosphatidylcholine acyltransferase / lyso-PAF acetyltransferase: Lpcat2, Lpcat1.
1-Radyl-2-acyl-sn-glycero-3-phosphocholine => 1-Organyl-2-lyso-sn-glycero-3-phosphocholine. 1-Radyl-2-acyl-sn-glycero-3-phosphocholine + H2O <=> 1-Organyl-2-lyso-sn-glycero-3-phosphocholine + Carboxylate (R07387, EC 3.1.1.4). Catalysed by secretory phospholipase A2: Pla2g2e, 124969812, Pla2g2f, Pla2g2c, Pla2g2d, Pla2g12b, Pla2g1b, Pla2g3, Pla2g2a, Pla2g5, Pla2g12a; phospholipase B1, membrane-associated: Plb1; cytosolic phospholipase A2: Pla2g4a, Pla2g4c, Pla2g4b, Pla2g4f, Pla2g4d, Pla2g4e; calcium-independent phospholipase A2: Pla2g6; HRAS-like suppressor 3: 124958977, Plaat2.
2-Acyl-1-alkyl-sn-glycero-3-phosphate => 1-Alkyl-2-acylglycerol. 2-Acyl-1-alkyl-sn-glycero-3-phosphate + H2O <=> 1-Alkyl-2-acylglycerol + Orthophosphate (R04162, EC 3.1.3.4). Catalysed by phospholipid phosphatase: Plpp2 (124975377), Plpp3 (124984274), Plpp1 (124987057).
1-Alkyl-2-acylglycerol => 1-Alkyl-2-acylglycerophosphoethanolamine. CDP-ethanolamine + 1-Alkyl-2-acylglycerol <=> CMP + 1-Alkyl-2-acylglycerophosphoethanolamine (R06364, EC 2.7.8.1). Catalysed by ethanolaminephosphotransferase: Selenoi; choline/ethanolamine phosphotransferase: Cept1.
1-Alkyl-2-acylglycerophosphoethanolamine => O-1-Alk-1-enyl-2-acyl-sn-glycero-3-phosphoethanolamine. 1-Alkyl-2-acylglycerophosphoethanolamine + 2 Ferrocytochrome b5 + Oxygen + 2 H+ <=> O-1-Alk-1-enyl-2-acyl-sn-glycero-3-phosphoethanolamine + 2 Ferricytochrome b5 + 2 H2O (R04571, EC 1.14.19.77). Catalysed by plasmanylethanolamine desaturase: Peds1 (124975255).
1-Alkyl-2-acylglycerol => 1-Radyl-2-acyl-sn-glycero-3-phosphocholine. 1-Alkyl-2-acylglycerol + CDP-choline <=> 1-Radyl-2-acyl-sn-glycero-3-phosphocholine + CMP (R07389, EC 2.7.8.2). Catalysed by diacylglycerol cholinephosphotransferase: Chpt1; choline/ethanolamine phosphotransferase: Cept1.
Acylglycerone phosphate => O-Alkylglycerone phosphate. Acylglycerone phosphate + Long-chain alcohol <=> O-Alkylglycerone phosphate + Long-chain acid anion (R04311, EC 2.5.1.26). Catalysed by alkyldihydroxyacetonephosphate synthase: Agps (124980016).

Name of this pathway: Ether lipid metabolism - Sciurus carolinensis (gray squirrel)
KEGG pathway ncar00565
Class: Metabolism > Lipid metabolism

Modules complete in this genome
Sulfoglycolipids biosynthesis, ceramide/1-alkyl-2-acylglycerol => sulfatide/seminolipid (M00067)
